Glycolysis in Onychorhynchus coronatus

Class: Carbohydrate degradation. Proteins placed by automatic annotation (unreviewed entries).

Sub-pathway: D-glyceraldehyde 3-phosphate and glycerone phosphate from D-glucose
Step 1 of 4: hexokinase (EC 2.7.1.1); glucokinase (EC 2.7.1.2). Genes: Hk2_0 (ONYCOR_R08863, A0A7K5ZBY8)
  D-glucose + ATP = D-glucose 6-phosphate + ADP + H(+) [RHEA:17825]
  a D-hexose + ATP = a D-hexose 6-phosphate + ADP + H(+) [RHEA:22740]
Step 1 of 4: hexokinase (EC 2.7.1.1); glucokinase (EC 2.7.1.2). Genes: Hk1 (ONYCOR_R10861, A0A7K5ZYE3), Hk2_1 (ONYCOR_R05559, A0A7K6AAQ4)
  D-glucose + ATP = D-glucose 6-phosphate + ADP + H(+) [RHEA:17825]
  a D-hexose + ATP = a D-hexose 6-phosphate + ADP + H(+) [RHEA:22740]
  D-fructose + ATP = D-fructose 6-phosphate + ADP + H(+) [RHEA:16125]
Step 1 of 4: hexokinase (EC 2.7.1.1); glucokinase (EC 2.7.1.2); mannokinase (EC 2.7.1.7). Genes: Gck (ONYCOR_R04065, A0A7K6ADB3)
  D-glucose + ATP = D-glucose 6-phosphate + ADP + H(+) [RHEA:17825]
  a D-hexose + ATP = a D-hexose 6-phosphate + ADP + H(+) [RHEA:22740]
  D-fructose + ATP = D-fructose 6-phosphate + ADP + H(+) [RHEA:16125]
  D-mannose + ATP = D-mannose 6-phosphate + ADP + H(+) [RHEA:11028]
Step 2 of 4: glucose-6-phosphate isomerase (EC 5.3.1.9). Genes: Gpi (ONYCOR_R13258, A0A7K6A5L5)
  alpha-D-glucose 6-phosphate = beta-D-fructose 6-phosphate [RHEA:11816]
Step 3 of 4: 6-phosphofructokinase (EC 2.7.1.11). Genes: Pfkp (ONYCOR_R14326, A0A7K5ZIC1), Pfkl_1 (ONYCOR_R03484, A0A7K5ZYL0), Pfkl_0 (ONYCOR_R03479, A0A7K5ZZ61), Pfkm (ONYCOR_R08806, A0A7K6AH36)
  beta-D-fructose 6-phosphate + ATP = beta-D-fructose 1,6-bisphosphate + ADP + H(+) [RHEA:16109]
Step 4 of 4: fructose-bisphosphate aldolase (EC 4.1.2.13). Genes: Aldoc (ONYCOR_R06154, A0A7K5ZPC1), Aldob (ONYCOR_R14719, A0A7K6A8J9)
  beta-D-fructose 1,6-bisphosphate = D-glyceraldehyde 3-phosphate + dihydroxyacetone phosphate [RHEA:14729]

Sub-pathway: D-glyceraldehyde 3-phosphate from glycerone phosphate
Step 1 of 1: triose-phosphate isomerase (EC 5.3.1.1); methylglyoxal synthase (EC 4.2.3.3). Genes: Tpi1 (ONYCOR_R01491, A0A7K5ZEC3)
  D-glyceraldehyde 3-phosphate = dihydroxyacetone phosphate [RHEA:18585]
  dihydroxyacetone phosphate = methylglyoxal + phosphate [RHEA:17937]

Sub-pathway: pyruvate from D-glyceraldehyde 3-phosphate
Step 1 of 5: glyceraldehyde-3-phosphate dehydrogenase (phosphorylating) (EC 1.2.1.12); glyceraldehyde-3-phosphate dehydrogenase (NAD(P)(+)) (phosphorylating) (EC 1.2.1.59). Genes: Gapdh (ONYCOR_R01519, A0A7K5ZEQ2)
  D-glyceraldehyde 3-phosphate + phosphate + NAD(+) = (2R)-3-phospho-glyceroyl phosphate + NADH + H(+) [RHEA:10300]
  S-nitroso-L-cysteinyl-[GAPDH] + L-cysteinyl-[protein] = L-cysteinyl-[GAPDH] + S-nitroso-L-cysteinyl-[protein] [RHEA:66684]
Step 2 of 5: phosphoglycerate kinase (EC 2.7.2.3). Genes: Pgk (ONYCOR_R01721, A0A7K5ZTZ8)
  (2R)-3-phosphoglycerate + ATP = (2R)-3-phospho-glyceroyl phosphate + ADP [RHEA:14801]
Step 4 of 5: phosphopyruvate hydratase (EC 4.2.1.11). Genes: Eno1 (ONYCOR_R00351, A0A7K5ZP08), Eno3 (ONYCOR_R10403, A0A7K6ACP1)
  (2R)-2-phosphoglycerate = phosphoenolpyruvate + H2O [RHEA:10164]
Step 5 of 5: pyruvate kinase (EC 2.7.1.40). Genes: Pkm (ONYCOR_R06117, A0A7K5ZRN4)
  pyruvate + ATP = phosphoenolpyruvate + ADP + H(+) [RHEA:18157]

Not placed at a step:
Other members. Genes: Eno2 (ONYCOR_R01492, A0A7K5ZEP2), Eno4 (ONYCOR_R03898, A0A7K5ZZI9), Aldoa (ONYCOR_R15972, A0A7K6AEI3)
